Membrane Lipid Metabolism in Geobacter daltonii FRC 32
Subsystem of EMBL GEMs Geobacter daltonii FRC 32, a genome-scale metabolic model of Geobacter daltonii FRC 32. It holds 49 reactions and 29 genes.
The model file names no subsystems; reactions are grouped by the subsystem or pathway that their identifiers have in BiGG, VMH, KEGG or MetaCyc, so a group may be only a fragment of its pathway.

reaction | equation | compartment | EC | gene rule | PMID
ACOAD1f: Acyl-CoA dehydrogenase (butanoyl-CoA) | Butanoyl-CoA + FAD ⇌ Crotonoyl-CoA + FADH2 | cytosol | 1.3.99.3 | WP_012645338.1 or WP_012647269.1 or WP_012647273.1 or WP_012647274.1 | -
ECOAH1: 3-hydroxyacyl-CoA dehydratase (3-hydroxybutanoyl-CoA) | (S)-3-Hydroxybutanoyl-CoA ⇌ Crotonoyl-CoA + H2O | cytosol | 4.2.1.55 | WP_012645273.1 or WP_012645312.1 or WP_012645343.1 or WP_012645346.1 or WP_012648212.1 or WP_012648215.1 | -
ACOAD2f: Acyl-CoA dehydrogenase (hexanoyl-CoA) | FAD + Hexanoyl-CoA (n-C6:0CoA) ⇌ FADH2 + Trans-Hex-2-enoyl-CoA | cytosol | 1.3.99.3 | WP_012645338.1 or WP_012647269.1 or WP_012647273.1 or WP_012647274.1 | -
ECOAH2: 3-hydroxyacyl-CoA dehydratase (3-hydroxyhexanoyl-CoA) | (S)-3-Hydroxyhexanoyl-CoA ⇌ H2O + Trans-Hex-2-enoyl-CoA | cytosol | 4.2.1.74 | WP_012645265.1 or WP_012645273.1 or WP_012645312.1 or WP_012645343.1 or WP_012645346.1 or WP_012648212.1 or WP_012648215.1 | -
ACOAD3f: Acyl-CoA dehydrogenase (octanoyl-CoA) | FAD + Octanoyl-CoA (n-C8:0CoA) ⇌ FADH2 + Trans-Oct-2-enoyl-CoA | cytosol | 1.3.99.3 | WP_012645338.1 or WP_012647269.1 or WP_012647273.1 or WP_012647274.1 | -
ECOAH3: 3-hydroxyacyl-CoA dehydratase (3-hydroxyoctanoyl-CoA) | (S)-3-Hydroxyoctanoyl-CoA ⇌ H2O + Trans-Oct-2-enoyl-CoA | cytosol | 4.2.1.74 | WP_012645265.1 or WP_012645273.1 or WP_012645312.1 or WP_012645343.1 or WP_012645346.1 or WP_012648212.1 or WP_012648215.1 | -
ACOAD5f: Acyl-CoA dehydrogenase (dodecanoyl-CoA) | Dodecanoyl-CoA (n-C12:0CoA) + FAD → Trans-Dodec-2-enoyl-CoA + FADH2 | cytosol | 1.3.99.3 | WP_012645338.1 or WP_012647269.1 or WP_012647273.1 or WP_012647274.1 | -
ECOAH5: 3-hydroxyacyl-CoA dehydratase (3-hydroxydodecanoyl-CoA) | (S)-3-Hydroxydodecanoyl-CoA ⇌ Trans-Dodec-2-enoyl-CoA + H2O | cytosol | 4.2.1.74 | WP_012645273.1 or WP_012645312.1 or WP_012645343.1 or WP_012645346.1 or WP_012648212.1 or WP_012648215.1 | -
ACOAD6f: Acyl-CoA dehydrogenase (tetradecanoyl-CoA) | FAD + Tetradecanoyl-CoA (n-C14:0CoA) ⇌ FADH2 + Trans-Tetradec-2-enoyl-CoA | cytosol | 1.3.99.3 | WP_012645338.1 or WP_012647269.1 or WP_012647273.1 or WP_012647274.1 | -
CTECOAI6: 3-cis-2-trans-enoyl-CoA isomerase | Tetradecenoyl-CoA (n-C14:1CoA) ⇌ Trans-Tetradec-2-enoyl-CoA | cytosol | 5.3.3.8 | WP_012645273.1 or WP_012645312.1 or WP_012645343.1 or WP_012645346.1 or WP_012648212.1 or WP_012648215.1 or WP_012648761.1 | -
ECOAH6: 3-hydroxyacyl-CoA dehydratase (3-hydroxytetradecanoyl-CoA) | (S)-3-Hydroxytetradecanoyl-CoA ⇌ H2O + Trans-Tetradec-2-enoyl-CoA | cytosol | 4.2.1.74 | WP_012645265.1 or WP_012645273.1 or WP_012645312.1 or WP_012645343.1 or WP_012645346.1 or WP_012648212.1 or WP_012648215.1 | -
ACOAD8f: Acyl-CoA dehydrogenase (octadecanoyl-CoA) | FAD + Stearoyl-CoA (n-C18:0CoA) ⇌ FADH2 + Trans-Octadec-2-enoyl-CoA | cytosol | - | WP_012645338.1 or WP_012647269.1 or WP_012647273.1 or WP_012647274.1 | -
CTECOAI8: 3-cis-2-trans-enoyl-CoA isomerase | Octadecenoyl-CoA (n-C18:1CoA) ⇌ Trans-Octadec-2-enoyl-CoA | cytosol | 5.3.3.8 | WP_012645273.1 or WP_012645312.1 or WP_012645343.1 or WP_012645346.1 or WP_012648212.1 or WP_012648215.1 or WP_012648761.1 | -
ECOAH8: 3-hydroxyacyl-CoA dehydratase (3-hydroxyoctadecanoyl-CoA) | (S)-3-Hydroxyoctadecanoyl-CoA ⇌ H2O + Trans-Octadec-2-enoyl-CoA | cytosol | 4.2.1.134 | WP_012645273.1 or WP_012645312.1 or WP_012645343.1 or WP_012645346.1 or WP_012648212.1 or WP_012648215.1 | -
CTECOAI7: 3-cis-2-trans-enoyl-CoA isomerase | Hexadecenoyl-CoA (n-C16:1CoA) ⇌ Trans-Hexadec-2-enoyl-CoA | cytosol | 5.3.3.8 | WP_012645273.1 or WP_012645312.1 or WP_012645343.1 or WP_012645346.1 or WP_012648212.1 or WP_012648215.1 or WP_012648761.1 | -
ACOAD7f: Acyl-CoA dehydrogenase (hexadecanoyl-CoA) | FAD + Palmitoyl-CoA (n-C16:0CoA) ⇌ FADH2 + Trans-Hexadec-2-enoyl-CoA | cytosol | 1.3.99.3 | WP_012645338.1 or WP_012647269.1 or WP_012647273.1 or WP_012647274.1 | -
ECOAH7: 3-hydroxyacyl-CoA dehydratase (3-hydroxyhexadecanoyl-CoA) | (S)-3-Hydroxyhexadecanoyl-CoA ⇌ H2O + Trans-Hexadec-2-enoyl-CoA | cytosol | 4.2.1.74 | WP_012645265.1 or WP_012645273.1 or WP_012645312.1 or WP_012645343.1 or WP_012645346.1 or WP_012648212.1 or WP_012648215.1 | -
ACACT1r: Acetyl-CoA C-acetyltransferase | 2 Acetyl-CoA ⇌ Acetoacetyl-CoA + CoA | cytosol | 2.3.1.9 | WP_012645266.1 or WP_012645274.1 or WP_012645344.1 or WP_012646030.1 | -
HACD1: 3-hydroxyacyl-CoA dehydrogenase (acetoacetyl-CoA) | Acetoacetyl-CoA + H+ + NADH ⇌ (S)-3-Hydroxybutanoyl-CoA + NAD+ | cytosol | 1.1.1.35 | WP_012645264.1 or WP_012645345.1 | -
HACD1i: 3-hydroxyacyl-CoA dehydrogenase (acetoacetyl-CoA) | (S)-3-Hydroxybutanoyl-CoA + NAD+ → Acetoacetyl-CoA + H+ + NADH | cytosol | 1.1.1.35 | WP_012648761.1 | -
ACACT2r: Acetyl-CoA C-acyltransferase (butanoyl-CoA) (r) | Acetyl-CoA + Butanoyl-CoA ⇌ 3-Oxohexanoyl-CoA + CoA | cytosol | 2.3.1.9 | WP_012645266.1 or WP_012645344.1 or WP_012646030.1 | -
HACD2: 3-hydroxyacyl-CoA dehydrogenase (3-oxohexanoyl-CoA) | 3-Oxohexanoyl-CoA + H+ + NADH ⇌ (S)-3-Hydroxyhexanoyl-CoA + NAD+ | cytosol | 1.1.1.35 | WP_012645264.1 or WP_012645345.1 | -
HACD2i: 3-hydroxyacyl-CoA dehydrogenase (3-oxohexanoyl-CoA) | (S)-3-Hydroxyhexanoyl-CoA + NAD+ → 3-Oxohexanoyl-CoA + H+ + NADH | cytosol | 1.1.1.35 | WP_012648761.1 | -
ACACT3r: Acetyl-CoA C-acyltransferase (hexanoyl-CoA) (r) | Acetyl-CoA + Hexanoyl-CoA (n-C6:0CoA) ⇌ 3-Oxooctanoyl-CoA + CoA | cytosol | 2.3.1.9 | WP_012645266.1 or WP_012645344.1 or WP_012646030.1 | -
HACD3: 3-hydroxyacyl-CoA dehydrogenase (3-oxooctanoyl-CoA) | 3-Oxooctanoyl-CoA + H+ + NADH ⇌ (S)-3-Hydroxyoctanoyl-CoA + NAD+ | cytosol | 1.1.1.35 | WP_012645264.1 or WP_012645345.1 | -
HACD3i: 3-hydroxyacyl-CoA dehydrogenase (3-oxooctanoyl-CoA) | (S)-3-Hydroxyoctanoyl-CoA + NAD+ → 3-Oxooctanoyl-CoA + H+ + NADH | cytosol | 1.1.1.35 | WP_012648761.1 | -
ACACT4r: Acetyl-CoA C-acyltransferase (octanoyl-CoA) (r) | Acetyl-CoA + Octanoyl-CoA (n-C8:0CoA) ⇌ 3-Oxodecanoyl-CoA + CoA | cytosol | 2.3.1.9 | WP_012645266.1 or WP_012645344.1 or WP_012646030.1 | -
HACD4: 3-hydroxyacyl-CoA dehydrogenase (3-oxodecanoyl-CoA) | 3-Oxodecanoyl-CoA + H+ + NADH ⇌ (S)-3-Hydroxydecanoyl-CoA + NAD+ | cytosol | 1.1.1.35 | WP_012645264.1 or WP_012645345.1 | -
ECOAH4: 3-hydroxyacyl-CoA dehydratase (3-hydroxydecanoyl-CoA) | (S)-3-Hydroxydecanoyl-CoA ⇌ Trans-Dec-2-enoyl-CoA + H2O | cytosol | 4.2.1.74 | WP_012645265.1 or WP_012645273.1 or WP_012645312.1 or WP_012645343.1 or WP_012645346.1 or WP_012648212.1 or WP_012648215.1 | -
ACOAD4f: Acyl-CoA dehydrogenase (decanoyl-CoA) | Decanoyl-CoA (n-C10:0CoA) + FAD ⇌ Trans-Dec-2-enoyl-CoA + FADH2 | cytosol | 1.3.99.3 | WP_012645338.1 or WP_012647269.1 or WP_012647273.1 or WP_012647274.1 | -
HACD4i: 3-hydroxyacyl-CoA dehydrogenase (3-oxodecanoyl-CoA) | (S)-3-Hydroxydecanoyl-CoA + NAD+ → 3-Oxodecanoyl-CoA + H+ + NADH | cytosol | 1.1.1.35 | WP_012648761.1 | -
ACACT5r: Acetyl-CoA C-acyltransferase (decanoyl-CoA) (r) | 3-Oxododecanoyl-CoA + CoA → Acetyl-CoA + Decanoyl-CoA (n-C10:0CoA) | cytosol | 2.3.1.9 | WP_012645266.1 or WP_012645344.1 or WP_012646030.1 | -
ACACT6r: Acetyl-CoA C-acyltransferase (dodecanoyl-CoA) (r) | Acetyl-CoA + Dodecanoyl-CoA (n-C12:0CoA) ⇌ 3-Oxotetradecanoyl-CoA + CoA | cytosol | 2.3.1.9 | WP_012645266.1 or WP_012645344.1 or WP_012646030.1 | -
HACD6: 3-hydroxyacyl-CoA dehydrogenase (3-oxotetradecanoyl-CoA) | 3-Oxotetradecanoyl-CoA + H+ + NADH ⇌ (S)-3-Hydroxytetradecanoyl-CoA + NAD+ | cytosol | 1.1.1.35 | WP_012645264.1 or WP_012645345.1 | -
HACD6i: 3-hydroxyacyl-CoA dehydrogenase (3-oxotetradecanoyl-CoA) | (S)-3-Hydroxytetradecanoyl-CoA + NAD+ → 3-Oxotetradecanoyl-CoA + H+ + NADH | cytosol | 1.1.1.35 | WP_012648761.1 | -
ACACT7r: Acetyl-CoA C-acyltransferase (tetradecanoyl-CoA) (r) | Acetyl-CoA + Tetradecanoyl-CoA (n-C14:0CoA) ⇌ 3-Oxohexadecanoyl-CoA + CoA | cytosol | 2.3.1.9 | WP_012645266.1 or WP_012645344.1 or WP_012646030.1 | -
HACD7: 3-hydroxyacyl-CoA dehydrogenase (3-oxohexadecanoyl-CoA) | 3-Oxohexadecanoyl-CoA + H+ + NADH ⇌ (S)-3-Hydroxyhexadecanoyl-CoA + NAD+ | cytosol | 1.1.1.35 | WP_012645264.1 or WP_012645345.1 | -
HACD7i: 3-hydroxyacyl-CoA dehydrogenase (3-oxohexadecanoyl-CoA) | (S)-3-Hydroxyhexadecanoyl-CoA + NAD+ → 3-Oxohexadecanoyl-CoA + H+ + NADH | cytosol | 1.1.1.35 | WP_012648761.1 | -
ACACT8r: Acetyl-CoA acyltransferase (hexadecanoyl-CoA), (r) | 3-Oxooctadecanoyl-CoA + CoA ⇌ Acetyl-CoA + Palmitoyl-CoA (n-C16:0CoA) | cytosol | - | WP_012645266.1 or WP_012645344.1 or WP_012646030.1 | -
ACCOAC: Acetyl-CoA carboxylase | Acetyl-CoA + ATP + Bicarbonate → ADP + H+ + Malonyl-CoA + Phosphate | cytosol | 6.4.1.2 | WP_012646953.1 and WP_012648127.1 and WP_012648128.1 and WP_012648363.1 | -
MCOATA: Malonyl-CoA-ACP transacylase | Acyl carrier protein + Malonyl-CoA ⇌ CoA + Malonyl-[acyl-carrier protein] | cytosol | 2.3.1.86 | WP_012646993.1 or WP_012647692.1 | -
KAS14: Beta-ketoacyl-ACP synthase | Acetyl-ACP + H+ + Malonyl-[acyl-carrier protein] → Acyl carrier protein + Acetoacetyl-ACP + CO2 | cytosol | 2.3.1.86 | WP_012646997.1 or WP_012647691.1 or WP_012647695.1 or WP_012648773.1 | -
ACOATA: Acetyl-CoA ACP transacylase | Acyl carrier protein + Acetyl-CoA ⇌ Acetyl-ACP + CoA | cytosol | 2.3.1.86 | WP_012646997.1 or WP_012647691.1 or WP_012647695.1 or WP_012648773.1 | -
KAS15: Beta-ketoacyl-ACP synthase (2) | Acetyl-CoA + H+ + Malonyl-[acyl-carrier protein] → Acetoacetyl-ACP + CO2 + CoA | cytosol | 2.3.1.180 | WP_012646997.1 or WP_012647691.1 or WP_012647695.1 or WP_012648773.1 | -
MACPD: Malonyl-ACP decarboxylase | H+ + Malonyl-[acyl-carrier protein] → Acetyl-ACP + CO2 | cytosol | 4.1.1.87 | WP_012646997.1 or WP_012646998.1 or WP_012647691.1 or WP_012647695.1 or WP_012648773.1 | -
HACD5: 3-hydroxyacyl-CoA dehydrogenase (3-oxododecanoyl-CoA) | 3-Oxododecanoyl-CoA + H+ + NADH ⇌ (S)-3-Hydroxydodecanoyl-CoA + NAD+ | cytosol | 1.1.1.35 | WP_012645264.1 or WP_012645345.1 | -
HACD5i: 3-hydroxyacyl-CoA dehydrogenase (3-oxododecanoyl-CoA) | (S)-3-Hydroxydodecanoyl-CoA + NAD+ → 3-Oxododecanoyl-CoA + H+ + NADH | cytosol | 1.1.1.35 | WP_012648761.1 | -
HACD8: 3-hydroxyacyl-CoA dehydrogenase (3-oxooctadecanoyl-CoA), peroxisomal | 3-Oxooctadecanoyl-CoA + H+ + NADH ⇌ (S)-3-Hydroxyoctadecanoyl-CoA + NAD+ | cytosol | 1.1.1.35 | WP_012645264.1 or WP_012645345.1 | -
HACD8i: 3-hydroxyacyl-CoA dehydrogenase (3-oxooctadecanoyl-CoA) | (S)-3-Hydroxyoctadecanoyl-CoA + NAD+ → 3-Oxooctadecanoyl-CoA + H+ + NADH | cytosol | 1.1.1.35 | WP_012648761.1 | -